GMP biosynthesis in Cladophialophora immunda

Class: Purine metabolism. Proteins placed by automatic annotation (unreviewed entries).

Sub-pathway: GMP from XMP (L-Gln route)
Step 1 of 1: GMP synthase (glutamine-hydrolyzing) (EC 6.3.5.2). Genes: PV07_01215 (A0A0D2BA44)
  XMP + L-glutamine + ATP + H2O = GMP + L-glutamate + AMP + diphosphate + 2 H(+) [RHEA:11680]
